Organism: Rhodophyticola porphyridii. Proteins placed by automatic annotation (unreviewed entries).

Member: D-alanine--D-alanine ligase (EC 6.3.2.4). Genes: ddl (D9R08_05700, A0A3L9Y2Q2)
  2 D-alanine + ATP = D-alanyl-D-alanine + ADP + phosphate + H(+) [RHEA:11224]
Member: UDP-N-acetylmuramate dehydrogenase (EC 1.3.1.98). Genes: murB (D9R08_05695, A0A3L9YA65)
  UDP-N-acetyl-alpha-D-muramate + NADP(+) = UDP-N-acetyl-3-O-(1-carboxyvinyl)-alpha-D-glucosamine + NADPH + H(+) [RHEA:12248]
Member: glutamate racemase (EC 5.1.1.3). Genes: murI (D9R08_08940, A0A3L9Y5A5)
  L-glutamate = D-glutamate [RHEA:12813]
Member: UDP-N-acetylmuramoyl-L-alanine--D-glutamate ligase (EC 6.3.2.9). Genes: murD (D9R08_05655, A0A3L9YAX8)
  UDP-N-acetyl-alpha-D-muramoyl-L-alanine + D-glutamate + ATP = UDP-N-acetyl-alpha-D-muramoyl-L-alanyl-D-glutamate + ADP + phosphate + H(+) [RHEA:16429]
Member: UDP-N-acetylglucosamine 1-carboxyvinyltransferase (EC 2.5.1.7). Genes: murA (D9R08_13255, A0A3L9Y3D2)
  phosphoenolpyruvate + UDP-N-acetyl-alpha-D-glucosamine = UDP-N-acetyl-3-O-(1-carboxyvinyl)-alpha-D-glucosamine + phosphate [RHEA:18681]
Member: UDP-N-acetylmuramate--L-alanine ligase (EC 6.3.2.8). Genes: murC (D9R08_05675, A0A3L9YJZ8)
  UDP-N-acetyl-alpha-D-muramate + L-alanine + ATP = UDP-N-acetyl-alpha-D-muramoyl-L-alanine + ADP + phosphate + H(+) [RHEA:23372]
Member: UDP-N-acetylmuramoyl-L-alanyl-D-glutamate--2,6-diaminopimelate ligase (EC 6.3.2.13). Genes: murE (D9R08_05640, A0A3L9YAQ0)
  UDP-N-acetyl-alpha-D-muramoyl-L-alanyl-D-glutamate + meso-2,6-diaminopimelate + ATP = UDP-N-acetyl-alpha-D-muramoyl-L-alanyl-gamma-D-glutamyl-meso-2,6-diaminopimelate + ADP + phosphate + H(+) [RHEA:23676]
Member: peptidoglycan glycosyltransferase (EC 2.4.99.28). Genes: D9R08_18015 (A0A3L9Y0J3), rodA (D9R08_02190, A0A3L9Y8B7), pbpC (D9R08_00005, A0A3L9Y8E1), D9R08_01050 (A0A3L9Y8F2), mtgA (D9R08_00070, A0A3L9YKX7)
  [GlcNAc-(1->4)-Mur2Ac(oyl-L-Ala-gamma-D-Glu-L-Lys-D-Ala-D-Ala)](n)-di-trans,octa-cis-undecaprenyl diphosphate + beta-D-GlcNAc-(1->4)-Mur2Ac(oyl-L-Ala-gamma-D-Glu-L-Lys-D-Ala-D-Ala)-di-trans,octa-cis-undecaprenyl diphosphate = [GlcNAc-(1->4)-Mur2Ac(oyl-L-Ala-gamma-D-Glu-L-Lys-D-Ala-D-Ala)](n+1)-di-trans,octa-cis-undecaprenyl diphosphate + di-trans,octa-cis-undecaprenyl diphosphate + H(+) [RHEA:23708]
Member: UDP-N-acetylmuramoyl-tripeptide--D-alanyl-D-alanine ligase (EC 6.3.2.10). Genes: murF (D9R08_05645, A0A3L9Y2P1)
  D-alanyl-D-alanine + UDP-N-acetyl-alpha-D-muramoyl-L-alanyl-gamma-D-glutamyl-meso-2,6-diaminopimelate + ATP = UDP-N-acetyl-alpha-D-muramoyl-L-alanyl-gamma-D-glutamyl-meso-2,6-diaminopimeloyl-D-alanyl-D-alanine + ADP + phosphate + H(+) [RHEA:28374]
Member: phospho-N-acetylmuramoyl-pentapeptide-transferase (EC 2.7.8.13). Genes: mraY (D9R08_05650, A0A3L9Y6M3)
  UDP-N-acetyl-alpha-D-muramoyl-L-alanyl-gamma-D-glutamyl-meso-2,6-diaminopimeloyl-D-alanyl-D-alanine + di-trans,octa-cis-undecaprenyl phosphate = di-trans,octa-cis-undecaprenyl diphospho-N-acetyl-alpha-D-muramoyl-L-alanyl-D-glutamyl-meso-2,6-diaminopimeloyl-D-alanyl-D-alanine + UMP [RHEA:28386]
Member: undecaprenyldiphospho-muramoylpentapeptide beta-N-acetylglucosaminyltransferase (EC 2.4.1.227). Genes: murG (D9R08_05670, A0A3L9Y307)
  di-trans,octa-cis-undecaprenyl diphospho-N-acetyl-alpha-D-muramoyl-L-alanyl-D-glutamyl-meso-2,6-diaminopimeloyl-D-alanyl-D-alanine + UDP-N-acetyl-alpha-D-glucosamine = di-trans,octa-cis-undecaprenyl diphospho-[N-acetyl-alpha-D-glucosaminyl-(1->4)]-N-acetyl-alpha-D-muramoyl-L-alanyl-D-glutamyl-meso-2,6-diaminopimeloyl-D-alanyl-D-alanine + UDP + H(+) [RHEA:31227]
Other members. Genes: D9R08_15975 (A0A3L9XWM7), D9R08_14530 (A0A3L9XYD1), D9R08_10985 (A0A3L9XZF0), D9R08_07330 (A0A3L9Y194), D9R08_00040 (A0A3L9Y3L8), D9R08_07535 (A0A3L9Y6H6), murJ (D9R08_02465, A0A3L9Y940), D9R08_00050 (A0A3L9YBK9), D9R08_18810 (A0A3L9YCA8)

Pathway: peptidoglycan biosynthesis (cell wall biogenesis) in Rhodophyticola porphyridii.
